Peptidyl-diphthamide biosynthesis in candidate division MSBL1 archaeon SCGC-AAA259M10

Class: Protein modification. Proteins placed by automatic annotation (unreviewed entries).

Member: diphthine synthase (EC 2.1.1.98). Genes: dphB (AKJ40_01090, A0A133V2B2)
  2-[(3S)-amino-3-carboxypropyl]-L-histidyl-[translation elongation factor 2] + 3 S-adenosyl-L-methionine = diphthine-[translation elongation factor 2] + 3 S-adenosyl-L-homocysteine + 3 H(+) [RHEA:36415]
Member: 2-(3-amino-3-carboxypropyl)histidine synthase (EC 2.5.1.108). Genes: AKJ40_00525 (A0A133V2X7)
  L-histidyl-[translation elongation factor 2] + S-adenosyl-L-methionine = 2-[(3S)-amino-3-carboxypropyl]-L-histidyl-[translation elongation factor 2] + S-methyl-5'-thioadenosine + H(+) [RHEA:36783]
